Pathway: Hepatitis C - Pteropus vampyrus (large flying fox)
KEGG pathway pvp05160
Organism: Pteropus vampyrus (large flying fox) (Eukaryotes > Animals > Mammals > Chiroptera)
Genes are placed on KEGG's reference pathway by orthology. The organism may not use every step.
Class: Human Diseases > Infectious disease: viral

Interactions and regulation (reference wiring, genes placed by orthology):
  Key: -> activation, -| inhibition, => induced expression, =| repressed expression, --- binding, -+- dissociation, ..> indirect effect, -/- lost interaction, ... state change.
  2-5A -> OAS2/105289237 [OAS]; RNASEL
  RIGI -> MAVS
  MAVS -> CHUK/IKBKB/IKBKG (indirect effect)
  MAVS --- TRAF3
  TRAF3 -> the complex of TBK1 + IKBKE (indirect effect)
  the complex of TBK1 + IKBKE -> IRF3/IRF7 (phosphorylation)
  IRF3/IRF7 => IFNB1 group (IFNB1, 105298437 [IFNA], 105309143 [IFNA], 105309144 [IFNA], 105309148 [IFNA]); IFNG; TNF; 105292357 [CXCL10]
  CHUK/IKBKB/IKBKG phosphorylates NFKBIA
  NFKB1/RELA -+- NFKBIA
  NFKB1/RELA => TNF; 105292357 [CXCL10]
  EIF2AK2 -> 105293135 [IFIT1]; EIF2S1
  EIF2AK2 -> CHUK/IKBKB/IKBKG (phosphorylation)
  105293135 [IFIT1] -| EIF3E
  TLR3 -> TICAM1
  TICAM1 -> TRAF3; the complex of TRAF6 + RIPK1
  IFNB1 group -> the complex of IFNAR1 + IFNAR2
  the complex of IFNAR1 + IFNAR2 --- JAK1/TYK2
  JAK1/TYK2 -> STAT1/STAT2 (phosphorylation)
  STAT1/STAT2 --- IRF9
  IRF9 => OAS2/105289237 [OAS]; EIF2AK2; 105293135 [IFIT1]; IRF7; MX1/MX2; RSAD2
  SOCS3 -| STAT1/STAT2
  EGF -> 105306141 [EGFR]
  105306141 [EGFR] --- GRB2
  GRB2 --- SOS1/SOS2
  SOS1/SOS2 -> HRAS/KRAS/NRAS
  HRAS/KRAS/NRAS -> BRAF/RAF1/ARAF
  BRAF/RAF1/ARAF -> MAP2K1/MAP2K2
  MAP2K1/MAP2K2 -> MAPK1/MAPK3 (phosphorylation)
  PIK3R2 group (PIK3R2, PIK3R1, PIK3CD, PIK3CA, PIK3CB, 105297140 [PIK3R1_2_3]) -> Phosphatidylinositol-3,4,5-trisphosphate
  Phosphatidylinositol-3,4,5-trisphosphate -> AKT3/AKT1/105300159 [AKT] (phosphorylation)
  AKT3/AKT1/105300159 [AKT] -| GSK3B; BAD; CDKN1A (phosphorylation)
  GSK3B -| CTNNB1
  PPP2R1B group (PPP2R1B, PPP2R1A, PPP2R2A, PPP2R2B, PPP2R2C, PPP2CA, PPP2CB) -| STAT1/STAT2 (indirect effect)
  PIAS1 -| STAT1/STAT2
  YWHAB group (YWHAB, YWHAZ, YWHAE, YWHAG, YWHAH) -| BRAF/RAF1/ARAF
  TNF -> TNFRSF1A
  TNFRSF1A --- TRADD
  TRADD -> TRAF2; FADD
  TRAF2 -> CHUK/IKBKB/IKBKG (indirect effect)
  CHUK/IKBKB/IKBKG -> NFKBIA
  FADD -> CASP8
  CASP8 -> BID; CASP3
  BID -> BAX; 105301000 [BAK]/111728746 [BAK]
  105301000 [BAK]/111728746 [BAK] -> 105293163 [CYC]
  105293163 [CYC] -> CASP9
  CASP9 -> CASP3
  BAX -> 105293163 [CYC]
  TP53 => CDKN1A
  CDKN1A -| CDK2/CDK4/CDK6
  CDK2/CDK4/CDK6 -> RB1
  RB1 -+- E2F1/E2F2/E2F3
  PSME3 -> the complex of RXRA + NR1H3
  the complex of RXRA + NR1H3 => 105307128 [CCND1]; CDK4; MYC
  the complex of RXRA + PPARA => 105307128 [CCND1]; CDK4; MYC
  FASLG -> FAS
  FAS -> FADD
  CFLAR -| CASP8
  APAF1 --- CASP9

Genes:
  PIK3CD (105307215): phosphatidylinositol 4,5-bisphosphate 3-kinase catalytic subunit delta isoform isoform X1 [K00922; EC 2.7.1.153]
  PIK3CA (105307575): phosphatidylinositol 4,5-bisphosphate 3-kinase catalytic subunit alpha isoform [K00922; EC 2.7.1.153]
  PIK3CB (105308956): phosphatidylinositol 4,5-bisphosphate 3-kinase catalytic subunit beta isoform isoform X2 [K00922; EC 2.7.1.153]
  RNASEL (105292873): 2-5A-dependent ribonuclease isoform X1 [K01165]
  APAF1 (105288270): apoptotic protease-activating factor 1 [K02084]
  CDK4 (105307393): cyclin-dependent kinase 4 isoform X2 [K02089; EC 2.7.11.22]
  CDK6 (105294446): cyclin-dependent kinase 6 isoform X1 [K02091; EC 2.7.11.22]
  CTNNB1 (105290328): catenin beta-1 [K02105]
  BAD (105297848): bcl2-associated agonist of cell death [K02158]
  BAX (105301762): apoptosis regulator BAX isoform X1 [K02159]
  CASP3 (105294710): caspase-3 [K02187; EC 3.4.22.56]
  CDK2 (105302600): cyclin-dependent kinase 2 isoform X1 [K02206; EC 2.7.11.22]
  FADD (105307475): FAS-associated death domain protein [K02373]
  NFKB1 (105293029): nuclear factor NF-kappa-B p105 subunit isoform X1 [K02580]
  PIK3R2 (105296605): phosphatidylinositol 3-kinase regulatory subunit beta [K02649]
  105297140: phosphatidylinositol 3-kinase regulatory subunit gamma isoform X1 [K02649]
  PIK3R1 (105299371): phosphatidylinositol 3-kinase regulatory subunit alpha isoform X3 [K02649]
  HRAS (105305933): GTPase HRas isoform X1 [K02833]
  RIPK1 (105296778): receptor-interacting serine/threonine-protein kinase 1 [K02861; EC 2.7.11.1]
  GSK3B (105301304): glycogen synthase kinase-3 beta isoform X1 [K03083; EC 2.7.11.26]
  SOS1 (105292949): son of sevenless homolog 1 isoform X1 [K03099]
  SOS2 (105309535): son of sevenless homolog 2 [K03099]
  TNF (105305325): tumor necrosis factor [K03156]
  TNFRSF1A (105295979): tumor necrosis factor receptor superfamily member 1A [K03158]
  TRADD (105305700): tumor necrosis factor receptor type 1-associated DEATH domain protein [K03171]
  TRAF2 (105298613): TNF receptor-associated factor 2 [K03173; EC 2.3.2.27]
  TRAF3 (105299274): TNF receptor-associated factor 3 isoform X1 [K03174]
  TRAF6 (105290063): TNF receptor-associated factor 6 [K03175; EC 2.3.2.27]
  EIF2S1 (105308244): eukaryotic translation initiation factor 2 subunit 1 [K03237]
  EIF3E (105298296): eukaryotic translation initiation factor 3 subunit E [K03250]
  PPP2R1B (105295648): serine/threonine-protein phosphatase 2A 65 kDa regulatory subunit A beta isoform isoform X1 [K03456]
  PPP2R1A (105306596): serine/threonine-protein phosphatase 2A 65 kDa regulatory subunit A alpha isoform isoform X1 [K03456]
  PPP2R2A (105292175): serine/threonine-protein phosphatase 2A 55 kDa regulatory subunit B alpha isoform isoform X1 [K04354]
  PPP2R2B (105297060): serine/threonine-protein phosphatase 2A 55 kDa regulatory subunit B beta isoform [K04354]
  PPP2R2C (105304489): protein phosphatase 2, regulatory subunit B, gamma [K04354]
  EGF (105293045): LOW QUALITY PROTEIN: pro-epidermal growth factor [K04357]
  105306141: epidermal growth factor receptor-like [K04361; EC 2.7.10.1]
  GRB2 (105293353): growth factor receptor-bound protein 2 isoform X1 [K04364]
  BRAF (105291659): serine/threonine-protein kinase B-raf isoform X1 [K04365; EC 2.7.11.1]
  RAF1 (105299021): RAF proto-oncogene serine/threonine-protein kinase isoform X1 [K04366; EC 2.7.11.1]
  MAP2K1 (105309827): dual specificity mitogen-activated protein kinase kinase 1 isoform X1 [K04368; EC 2.7.12.2]
  MAP2K2 (105306744): dual specificity mitogen-activated protein kinase kinase 2 [K04369; EC 2.7.12.2]
  MAPK1 (105289326): mitogen-activated protein kinase 1 isoform X2 [K04371; EC 2.7.11.24]
  MAPK3 (105304566): mitogen-activated protein kinase 3 isoform X1 [K04371; EC 2.7.11.24]
  MYC (105292561): myc proto-oncogene protein [K04377]
  PPP2CA (105293570): serine/threonine-protein phosphatase 2A catalytic subunit alpha isoform isoform X1 [K04382; EC 3.1.3.16]
  PPP2CB (105299964): serine/threonine-protein phosphatase 2A catalytic subunit beta isoform [K04382; EC 3.1.3.16]
  FASLG (105299797): tumor necrosis factor ligand superfamily member 6 [K04389]
  FAS (105293104): tumor necrosis factor receptor superfamily member 6 isoform X5 [K04390]
  CASP8 (105298127): caspase-8 [K04398; EC 3.4.22.61]
  CASP9 (105294412): caspase-9 [K04399; EC 3.4.22.62]
  TP53 (105291226): cellular tumor antigen p53 isoform X1 [K04451]
  AKT3 (105298702): RAC-gamma serine/threonine-protein kinase isoform X1 [K04456; EC 2.7.11.1]
  105300159: RAC-beta serine/threonine-protein kinase isoform X2 [K04456; EC 2.7.11.1]
  AKT1 (105303899): RAC-alpha serine/threonine-protein kinase [K04456; EC 2.7.11.1]
  CHUK (105304619): inhibitor of nuclear factor kappa-B kinase subunit alpha isoform X1 [K04467; EC 2.7.11.10]
  105307128: G1/S-specific cyclin-D1 [K04503]
  IFNG (105301262): interferon gamma [K04687]
  STAT3 (105306294): signal transducer and activator of transcription 3 isoform X1 [K04692]
  IRF9 (105309384): interferon regulatory factor 9 isoform X1 [K04693]
  SOCS3 (105293447): suppressor of cytokine signaling 3 [K04696]
  PIAS1 (105310271): E3 SUMO-protein ligase PIAS1 [K04706; EC 2.3.2.-]
  CFLAR (105298129): CASP8 and FADD-like apoptosis regulator isoform X1 [K04724]
  BID (105297238): BH3-interacting domain death agonist isoform X2 [K04726]
  NFKBIA (105303182): NF-kappa-B inhibitor alpha [K04734]
  RELA (105297999): transcription factor p65 [K04735]
  IFNAR1 (105295861): interferon alpha/beta receptor 1 [K05130]
  IFNAR2 (105301255): interferon alpha/beta receptor 2 isoform X1 [K05131]
  TLR3 (105294691): toll-like receptor 3 [K05401]
  TBK1 (105301118): serine/threonine-protein kinase TBK1 isoform X1 [K05410; EC 2.7.11.10]
  IRF3 (105301733): interferon regulatory factor 3 [K05411]
  105298437: interferon alpha [K05414]
  105309143: interferon alpha [K05414]
  105309144: interferon alpha [K05414]
  105309148: interferon alpha [K05414]
  IFNB1 (105309141): interferon beta [K05415]
  TICAM1 (105301058): TIR domain-containing adapter molecule 1 [K05842]
  CLDN10 (105289016): claudin-10 isoform X1 [K06087]
  CLDN8 (105290792): claudin-8 [K06087]
  CLDN17 (105290793): claudin-17 [K06087]
  CLDN7 (105291194): claudin-7 [K06087]
  CLDN20 (105293839): claudin-20 [K06087]
  CLDN12 (105294590): claudin-12 [K06087]
  CLDN24 (105294731): putative claudin-24 [K06087]
  105294732: LOW QUALITY PROTEIN: claudin-22 [K06087]
  CLDN25 (105295622): putative claudin-25 [K06087]
  CLDN14 (105295821): claudin-14 [K06087]
  CLDN5 (105296850): claudin-5 [K06087]
  CLDN4 (105299674): claudin-4 [K06087]
  CLDN3 (105299675): claudin-3 [K06087]
  CLDN15 (105299717): claudin-15 [K06087]
  CLDN23 (105299756): claudin-23 [K06087]
  CLDN18 (105300830): claudin-18 isoform X1 [K06087]
  CLDN6 (105303127): claudin-6 [K06087]
  CLDN9 (105303128): claudin-9 [K06087]
  CLDN19 (105304024): claudin-19 [K06087]
  CLDN11 (105305637): claudin-11 [K06087]
  CLDN2 (105306069): claudin-2 [K06087]
  CLDN16 (105306499): LOW QUALITY PROTEIN: claudin-16 [K06087]
  CLDN1 (105307790): claudin-1 [K06087]
  105310602: claudin-20-like [K06087]
  CLDN34 (105311568): claudin-34 [K06087]
  OCLN (105300506): occludin [K06088]
  CD81 (105299510): CD81 antigen [K06508]
  RB1 (105300023): retinoblastoma-associated protein [K06618]
  E2F3 (105293923): transcription factor E2F3 isoform X1 [K06620]
  CDKN1A (105288383): cyclin-dependent kinase inhibitor 1 [K06625]
  YWHAE (105291867): 14-3-3 protein epsilon [K06630]
  PSME3 (105306269): proteasome activator complex subunit 3 isoform X1 [K06698]
  IKBKB (105301022): inhibitor of nuclear factor kappa-B kinase subunit beta [K07209; EC 2.7.11.10]
  IKBKG (105302532): NF-kappa-B essential modulator [K07210]
  IKBKE (105300734): LOW QUALITY PROTEIN: inhibitor of nuclear factor kappa-B kinase subunit epsilon [K07211; EC 2.7.11.10]
  PPARA (105302046): peroxisome proliferator-activated receptor alpha isoform X1 [K07294]
  KRAS (105294059): GTPase KRas isoform X2 [K07827]
  NRAS (105296550): GTPase NRas isoform X1 [K07828]
  RXRA (105302941): retinoic acid receptor RXR-alpha [K08524]
  NR1H3 (105290031): oxysterols receptor LXR-alpha [K08536]
  105293163: cytochrome c [K08738]
  ARAF (105305459): serine/threonine-protein kinase A-Raf isoform X8 [K08845; EC 2.7.11.1]
  E2F2 (105290449): transcription factor E2F2 isoform X1 [K09389]
  IRF7 (105305954): interferon regulatory factor 7 [K09447]
  JAK1 (105298360): tyrosine-protein kinase JAK1 isoform X1 [K11217; EC 2.7.10.2]
  TYK2 (105305596): non-receptor tyrosine-protein kinase TYK2 isoform X1 [K11219; EC 2.7.10.2]
  STAT1 (105289309): signal transducer and activator of transcription 1-alpha/beta [K11220]
  STAT2 (105302576): signal transducer and activator of transcription 2 isoform X2 [K11221]
  LDLR (105305615): LOW QUALITY PROTEIN: low-density lipoprotein receptor [K12473]
  RIGI (105306475): probable ATP-dependent RNA helicase DDX58 [K12646; EC 5.6.2.6]
  MAVS (105298539): mitochondrial antiviral-signaling protein [K12648]
  105292357: C-X-C motif chemokine 10 [K12671]
  SCARB1 (105306721): scavenger receptor class B member 1 [K13885]
  105301000: bcl-2 homologous antagonist/killer [K14021]
  111728746: bcl-2 homologous antagonist/killer-like [K14021]
  105289237: 2'-5'-oligoadenylate synthase 1-like [K14216; EC 2.7.7.84]
  OAS2 (105289390): LOW QUALITY PROTEIN: 2'-5'-oligoadenylate synthase 2 [K14216; EC 2.7.7.84]
  105293135: interferon-induced protein with tetratricopeptide repeats 1 [K14217]
  MX1 (105300586): interferon-induced GTP-binding protein Mx1 [K14754]
  MX2 (105300587): interferon-induced GTP-binding protein Mx2 [K14754]
  RSAD2 (105306179): radical S-adenosyl methionine domain-containing protein 2 [K15045]
  EIF2AK2 (105292967): interferon-induced, double-stranded RNA-activated protein kinase [K16195; EC 2.7.11.1]
  YWHAB (105298225): 14-3-3 protein beta/alpha [K16197]
  YWHAZ (105302907): 14-3-3 protein zeta/delta [K16197]
  YWHAG (105299698): 14-3-3 protein gamma [K16198]
  YWHAH (105308338): 14-3-3 protein eta [K16198]
  E2F1 (105304277): transcription factor E2F1 [K17454]
